Organism: Homo sapiens

Components:
1. TMEM45B (Transmembrane protein 45B, UniProt Q96B21)
2. ERP27 (Endoplasmic reticulum resident protein 27, UniProt Q96DN0)

hu.MAP: huMAP3_02601.1
Evidence: machine learning method evidence used in automatic assertion (ECO:0008004)

Complex: Predicted complex ERP27-TMEM45B
Complex Portal accession: CPX-10901